# Styrene degradation - Gryllotalpicola protaetiae
KEGG pathway gry00643
Organism: Gryllotalpicola protaetiae (Prokaryotes > Bacteria > Actinomycetota > Gryllotalpicola)
The steps and any description are KEGG's general ones. This genome's genes are matched to them by orthology.
Only part of this genome's gene assignments is listed here.
Class: Metabolism > Xenobiotics biodegradation and metabolism

[Reactions]
  Acrylamide => Acrylic acid. Acrylic acid + Ammonia <=> Acrylamide + H2O (R05551, EC 3.5.1.4). Catalysed by amidase: D7I44_13010.
  2-Phenylacetamide => Phenylacetic acid. 2-Phenylacetamide + H2O <=> Phenylacetic acid + Ammonia (R02540, EC 3.5.1.4). Catalysed by amidase: D7I44_13010.
